Glycerophospholipid metabolism in Crenobacter intestini

Class: Membrane lipid metabolism. Proteins placed by automatic annotation (unreviewed entries).

Member: glycerol-3-phosphate dehydrogenase [NAD(P)(+)] (EC 1.1.1.94); glycerol-3-phosphate dehydrogenase (NAD(+)) (EC 1.1.1.8). Genes: gpsA (E5K04_13840, A0A4T0UKT9)
  sn-glycerol 3-phosphate + NAD(+) = dihydroxyacetone phosphate + NADH + H(+) [RHEA:11092]
  sn-glycerol 3-phosphate + NADP(+) = dihydroxyacetone phosphate + NADPH + H(+) [RHEA:11096]
